L-leucine biosynthesis in Ruminococcus bovis

Class: Amino-acid biosynthesis. Proteins placed by automatic annotation (unreviewed entries).

Sub-pathway: L-leucine from 3-methyl-2-oxobutanoate
Step 1 of 4: 2-isopropylmalate synthase (EC 2.3.3.13). Genes: leuA (E5Z56_01810, A0A4P8XTP4)
  3-methyl-2-oxobutanoate + acetyl-CoA + H2O = (2S)-2-isopropylmalate + CoA + H(+) [RHEA:21524]
Step 2 of 4: 3-isopropylmalate dehydratase (EC 4.2.1.33). Genes: leuC (E5Z56_04420, A0A4P8XW49), leuD (E5Z56_04415, A0A4V1G516)
  (2R,3S)-3-isopropylmalate = (2S)-2-isopropylmalate [RHEA:32287]
Step 3 of 4: 3-isopropylmalate dehydrogenase (EC 1.1.1.85). Genes: leuB (E5Z56_11395, A0A4P8XYS9)
  (2R,3S)-3-isopropylmalate + NAD(+) = 4-methyl-2-oxopentanoate + CO2 + NADH [RHEA:32271]
Step 4 of 4: branched-chain-amino-acid transaminase (EC 2.6.1.42). Genes: E5Z56_10155 (A0A4P8XX10)
  L-leucine + 2-oxoglutarate = 4-methyl-2-oxopentanoate + L-glutamate [RHEA:18321]
  L-isoleucine + 2-oxoglutarate = (S)-3-methyl-2-oxopentanoate + L-glutamate [RHEA:24801]
  L-valine + 2-oxoglutarate = 3-methyl-2-oxobutanoate + L-glutamate [RHEA:24813]
